Organism: Sorghum bicolor
Source: MapMan bin assignment (PLAZA 5.0)

Genes assigned to this bin (1):
- LOC8056217 (enhanced ethylene response protein 5)

MapMan bin: RNA processing > messenger ribonucleoparticle (mRNP) export > TREX-2 mRNP trafficking complex > component PCID2/Thp1
Identifier: 16.10.2.2
Parent bin: RNA processing > messenger ribonucleoparticle (mRNP) export > TREX-2 mRNP trafficking complex
